# Multi-process regulation > circadian clock system

Organism: Coffea canephora
Source: MapMan bin assignment (PLAZA 5.0)

Multi-process regulation > circadian clock system > core oscillator protein (LHY/CCA1) (1):
- Cc02_g39990

Multi-process regulation > circadian clock system > transcriptional CCA1 coregulator (CSU4) (1):
- Cc04_g10050

Multi-process regulation > circadian clock system > evening oscillator protein (TOC1) (1):
- Cc04_g14990

Multi-process regulation > circadian clock system > time-of-day-dependent expressed repressor (PRR) (3):
Cc02_g00820, Cc06_g03460, Cc09_g02330

Multi-process regulation > circadian clock system > morning element regulation (7):
Cc11_g17270, Cc07_g01410, Cc07_g19520, Cc07_g01000, Cc00_g10240, Cc00_g33140, Cc03_g04860

Multi-process regulation > circadian clock system > evening element regulation (14):
Cc00_g16250 Cc02_g21620 Cc06_g11980 Cc08_g10110 Cc01_g14200 Cc01_g13250 Cc04_g01390 Cc00_g33900 Cc02_g02330 Cc00_g03090 Cc11_g01940 Cc04_g02320 Cc06_g03390 Cc02_g38460

Multi-process regulation > circadian clock system > circadian clock regulator (TIC) (1):
- Cc03_g03560

Multi-process regulation > circadian clock system > circadian clock regulator (FIO1) (1):
- Cc06_g16120

Multi-process regulation > circadian clock system > light-dependent circadian clock regulator (XCT) (1):
Cc11_g02780

Identifier: 27.1
Parent bin: Multi-process regulation
Child terms with annotated genes: Multi-process regulation > circadian clock system > core oscillator protein (LHY/CCA1) (1); Multi-process regulation > circadian clock system > transcriptional CCA1 coregulator (CSU4) (1); Multi-process regulation > circadian clock system > evening oscillator protein (TOC1) (1); Multi-process regulation > circadian clock system > time-of-day-dependent expressed repressor (PRR) (3); Multi-process regulation > circadian clock system > morning element regulation (7); Multi-process regulation > circadian clock system > evening element regulation (14); Multi-process regulation > circadian clock system > circadian clock regulator (TIC) (1); Multi-process regulation > circadian clock system > circadian clock regulator (FIO1) (1); Multi-process regulation > circadian clock system > light-dependent circadian clock regulator (XCT) (1)
